Type V secretion system in Simiduia agarivorans SA1 DSM 21679

Genome GCF_000305785.2 (Gammaproteobacteria); 3 of 4 orthologous groups present.

- FhaC, Two-partner (type Vb) secretion system  protein, HlyB/FhaC/ShlB/HecB family (COG2831): M5M_RS04375 (WP_024330517.1, 662 aa), M5M_RS05980 (WP_015046573.1, 524 aa)
- TamB, Autotransporter translocation and assembly protein TamB (COG2911): M5M_RS14070 (WP_015048158.1, 1176 aa)
- EstA, Secreted esterase EstA, contains T5SS autotransporter beta-barrel domain (COG5571): M5M_RS12625 (WP_015047901.1, 647 aa)
Not found in this genome: Hia (COG5295)
